A KEGG organism pathway
Organism: Aquicella siphonis (Prokaryotes > Bacteria > other Gammaproteobacteria > Aquicella)
Derived from the reference map by orthology, which does not show that the pathway is active here.

Reactions:
* Trinitrotoluene => 4-Hydroxylamino-2,6-dinitrotoluene. Trinitrotoluene + 2 NADPH + 2 H+ <=> 4-Hydroxylamino-2,6-dinitrotoluene + 2 NADP+ + H2O (R08014, EC 1.-.-.-). Catalysed by N-ethylmaleimide reductase: nemA (AQUSIP_09880).
* Trinitrotoluene => 4-Hydroxylamino-2,6-dinitrotoluene. Trinitrotoluene + 2 NADH + 2 H+ <=> 4-Hydroxylamino-2,6-dinitrotoluene + 2 NAD+ + H2O (R08017, EC 1.-.-.-). Catalysed by N-ethylmaleimide reductase: nemA.
* Trinitrotoluene => 2-Hydroxylamino-4,6-dinitrotoluene. Trinitrotoluene + 2 NADH + 2 H+ <=> 2-Hydroxylamino-4,6-dinitrotoluene + 2 NAD+ + H2O (R08042, EC 1.-.-.-). Catalysed by N-ethylmaleimide reductase: nemA.

The pathway described above: Nitrotoluene degradation - Aquicella siphonis
KEGG pathway asip00633
Class: Metabolism > Xenobiotics biodegradation and metabolism
